phaeogem Hapterophycus canaliculatus MALE: complex N-linked glycan biosynthesis (plants)
Organism: Hapterophycus canaliculatus
3 reactions and 9 genes.

1. 2.4.1.101-RXN
   UDP-N-acetyl-α-D-glucosamine + Man5(GlcNAc)2-[protein] (isomer 5A1,2) -> H+ + Man5(GlcNAc)3-[protein] + UDP  (cytosol)
   Genes: (H_canaliculatus_M_contigs13465_1_1 and H_canaliculatus_M_contigs38428_1_1) or (H_canaliculatus_M_contigs19334_1_1) or (H_canaliculatus_M_contigs21676_1_2) or (H_canaliculatus_M_contigs21886_1_1) or (H_canaliculatus_M_contigs13465_1_1)

2. RXN-19009
   GDP-β-L-fucose + a β-D-GlcNAc-(1→2)-α-D-Man-(1→3)-[β-D-GlcNAc-(1→2)-α-D-Man-(1→6)]-[β-D-Xyl-(1→2)]-β-D-Man-(1→4)-β-D-GlcNAc-(1→4)-β-D-GlcNAc}-N-Asn-[protein] -> a β-D-GlcNAc-(1→2)-α-D-Man-(1→3)-[β-D-GlcNAc-(1→2)-α-D-Man-(1→6)]-[β-D-Xyl-(1→2)]-β-D-Man-(1→4)-β-D-GlcNAc-(1→4)-[α-L-Fuc-(1→3)]-β-D-GlcNAc}-N-Asn-[protein] + H+ + GDP  (cytosol)
   Genes: (H_canaliculatus_M_contigs5061_1_1 and H_canaliculatus_M_contigs21859_1_1 and H_canaliculatus_M_contigs45850_1_1) or (H_canaliculatus_M_contigs5061_1_1 and H_canaliculatus_M_contigs45850_1_1) or (H_canaliculatus_M_contigs68838_1_1)

3. RXN-19011
   2 GDP-β-L-fucose + a β-D-Gal-(1→3)-β-D-GlcNAc-(1→2)-α-D-Man-(1→3)-[β-D-Gal-(1→3)-β-D-GlcNAc-(1→2)-α-D-Man-(1→6)]-[β-D-Xyl-(1→2)]-β-D-Man-(1→4)-β-D-GlcNAc-(1→4)-[α-L-Fuc-(1→3)]-β-D-GlcNAc-N-Asn-[protein] -> 2 GDP + 2 H+ + a β-D-Gal-(1→3)-[α-L-Fuc-(1→4)]-β-D-GlcNAc-(1→2)-α-D-Man-(1→3)-[β-D-Gal-(1→3)-[α-L-Fuc-(1→4)]-β-D-GlcNAc-(1→2)-α-D-Man-(1→6)]-[β-D-Xyl-(1→2)]-β-D-Man-(1→4)-β-D-GlcNAc-(1→4)-[α-L-Fuc-(1→3)]-β-D-GlcNAc-N-Asn-[protein]  (cytosol)
   Genes: (H_canaliculatus_M_contigs5061_1_1 and H_canaliculatus_M_contigs21859_1_1 and H_canaliculatus_M_contigs45850_1_1) or (H_canaliculatus_M_contigs5061_1_1 and H_canaliculatus_M_contigs45850_1_1) or (H_canaliculatus_M_contigs68838_1_1)

Genes: H_canaliculatus_M_contigs13465_1_1, H_canaliculatus_M_contigs38428_1_1, H_canaliculatus_M_contigs19334_1_1, H_canaliculatus_M_contigs21676_1_2, H_canaliculatus_M_contigs21886_1_1, H_canaliculatus_M_contigs5061_1_1, H_canaliculatus_M_contigs21859_1_1, H_canaliculatus_M_contigs45850_1_1, H_canaliculatus_M_contigs68838_1_1